Lysine biosynthesis in Alloyangia pacifica YSBP01

Genome GCF_003111685.1 (Alphaproteobacteria); 11 of 12 orthologous groups present.

- MetL1, Aspartate kinase (COG0527; EC 2.7.2.4): CEW88_RS03330 (WP_108964672.1, 419 aa), CEW88_RS20845 (WP_108970281.1, 475 aa)
- Asd, Aspartate-semialdehyde dehydrogenase (COG0136; EC 1.2.1.11): CEW88_RS01745 (WP_108964418.1, 340 aa)
- DapA, 4-hydroxy-tetrahydrodipicolinate synthase (COG0329; EC 4.3.3.7): CEW88_RS03660 (WP_108964732.1, 303 aa), CEW88_RS05325 (WP_108965023.1, 300 aa), CEW88_RS13875 (WP_108968119.1, 291 aa), CEW88_RS19350 (WP_108970026.1, 308 aa), CEW88_RS21515 (WP_108970442.1, 298 aa), CEW88_RS21735 (WP_108970482.1, 319 aa), CEW88_RS24275 (WP_108970963.1, 308 aa)
- DapB, 4-hydroxy-tetrahydrodipicolinate reductase (COG0289; EC 1.17.1.8): CEW88_RS13935 (WP_108968137.1, 271 aa)
- DapD, Tetrahydrodipicolinate N-succinyltransferase (COG2171; EC 2.3.1.117): CEW88_RS01720 (WP_108964413.1, 275 aa)
- AbgB, N-acetyldiaminopimelate deacetylase (COG1473; EC 3.5.1.47): CEW88_RS05235 (WP_108965007.1, 387 aa), CEW88_RS09515 (WP_108966250.1, 388 aa), CEW88_RS09520 (WP_108966252.1, 386 aa), CEW88_RS13065 (WP_108967842.1, 475 aa), CEW88_RS16100 (WP_108968838.1, 379 aa), CEW88_RS16680 (WP_108969028.1, 391 aa), CEW88_RS22075 (WP_108970538.1, 474 aa)
- DapF, Diaminopimelate epimerase (COG0253; EC 5.1.1.7): CEW88_RS02905 (WP_108964601.1, 277 aa)
- LysA, Diaminopimelate decarboxylase (COG0019; EC 4.1.1.20): CEW88_RS01090 (WP_108964302.1, 421 aa), CEW88_RS03195 (WP_108964652.1, 375 aa), CEW88_RS20850 (WP_108970282.1, 363 aa)
- ARO8, 2-aminoadipate aminotransferase (COG1167; EC 2.6.1.39): CEW88_RS08365 (WP_108965866.1, 475 aa), CEW88_RS12665 (WP_108967292.1, 489 aa), CEW88_RS15385 (WP_159099625.1, 459 aa), CEW88_RS19620 (WP_159099684.1, 475 aa), CEW88_RS19640 (WP_108970396.1, 455 aa)
- LysX, LysW-2-aminoadipate ligase (COG0189; EC 6.3.2.43): CEW88_RS11840 (WP_108967028.1, 311 aa), CEW88_RS13365 (WP_108967943.1, 465 aa)
- Saccharopine reductase, EC 1.5.1.10 (COG1748): CEW88_RS14690 (WP_108968375.1, 375 aa), CEW88_RS20855 (WP_108970283.1, 411 aa)
Not found in this genome: Lys2b (COG3320)
